Pathway: Selenocompound metabolism - Mycoplasmopsis arginini
KEGG pathway marg00450
Organism: Mycoplasmopsis arginini (Prokaryotes > Bacteria > Mycoplasmatota > Mycoplasmopsis)
Genes are placed on KEGG's reference pathway by orthology. The organism may not use every step.
Class: Metabolism > Metabolism of other amino acids

Reactions
  L-Selenocysteine => L-Alanine + Hydrogen selenide. L-Selenocysteine + Reduced acceptor <=> Hydrogen selenide + L-Alanine + Acceptor (R03599, EC 4.4.1.16). Catalysed by cysteine desulfurase / selenocysteine lyase: csdA (MARG145_0403).
  L-Selenomethionine => Selenomethionyl-tRNA(Met). ATP + L-Selenomethionine + tRNA(Met) <=> AMP + Diphosphate + Selenomethionyl-tRNA(Met) (R04773, EC 6.1.1.10). Catalysed by methionyl-tRNA synthetase: metG (MARG145_0257).
  Selenite => Hydrogen selenide. Hydrogen selenide + 3 NADP+ + 3 H2O <=> Selenite + 3 NADPH + 5 H+ (R03596, EC 1.8.1.9). Catalysed by thioredoxin reductase (NADPH): trxB (MARG145_0765).
  Methylselenic acid => Methaneselenol. 2 NADPH + 2 H+ + Methylselenic acid <=> 2 NADP+ + 2 H2O + Methaneselenol (R09372, EC 1.8.1.9). Catalysed by thioredoxin reductase (NADPH): trxB.
